S-adenosyl-L-methionine biosynthesis in Streptomyces zinciresistens K42

Class: Amino-acid biosynthesis. Proteins placed by automatic annotation (unreviewed entries).

Sub-pathway: S-adenosyl-L-methionine from L-methionine
Step 1 of 1: methionine adenosyltransferase (EC 2.5.1.6). Genes: metK (SZN_03342, G2G5B5)
  L-methionine + ATP + H2O = S-adenosyl-L-methionine + phosphate + diphosphate [RHEA:21080]
